Pathway: Novobiocin biosynthesis - Streptomyces pratensis
KEGG pathway sfa00401
Organism: Streptomyces pratensis (Prokaryotes > Bacteria > Actinomycetota > Streptomyces)
The steps and any description are KEGG's general ones. This genome's genes are matched to them by orthology.
Class: Metabolism > Biosynthesis of other secondary metabolites

Reactions
L-Tyrosine <=> 3-(4-Hydroxyphenyl)pyruvate. L-Tyrosine + 2-Oxoglutarate <=> 3-(4-Hydroxyphenyl)pyruvate + L-Glutamate (R00734, EC 2.6.1.1, 2.6.1.9). Catalysed by aspartate aminotransferase: Sfla_2542; histidinol-phosphate aminotransferase: Sfla_3129, Sfla_4962, Sfla_4769.
Prephenate => 3-(4-Hydroxyphenyl)pyruvate. Prephenate + NAD+ <=> 3-(4-Hydroxyphenyl)pyruvate + CO2 + NADH + H+ (R01728, EC 1.3.1.12). Catalysed by prephenate dehydrogenase: Sfla_5062.
